Acylcarnitine 3,8-Dihydroxydecanoylcarnitine (SMP0123933, PW125389)

Organism: Homo sapiens
Category: Metabolic

Description:
3,8-Dihydroxydecanoylcarnitine is an acylcarnitine. The general role of acylcarnitines is to transport acyl-groups, organic acids and fatty acids, from the cytoplasm into the mitochondria so that they can be broken down to produce energy. As part of this process, 3,8-dihydroxydecanoic acid is first transported into the cell via the long-chain fatty acid transport protein 1 (FATP1). Once inside the cell it undergoes a reaction to form an acyl-CoA derivative called 3,8-dihydroxydecanoyl-CoA. This reaction is facilitated by the long-chain fatty-acid CoA ligase 1 protein, which adds a CoA moiety to appropriate acyl groups. Many acyl-CoA groups will then further react with other zwitterionic compounds such as carnitine (to form acylcarnitines) and amino acids (to form acyl amides). The carnitine needed to form acylcarnitines inside the cell is transported into the cell by the organic cation/carnitine transporter 2. In forming an acylcarnitine derivative, 3,8-dihydroxydecanoyl-CoA reacts with L-carnitine to form 3,8-dihydroxydecanoylcarnitine. This reaction is catalyzed by carnitine O-palmitoyltransferase. This enzyme resides in the mitochondrial outer membrane. While this reaction takes place, the 3,8-dihydroxydecanoylcarnitine is moved into the mitochondrial intermembrane space. Following the reaction, the newly synthesized acylcarnitine is transported into the mitochondrial matrix by a mitochondrial carnitine/acylcarnitine carrier protein found in the mitochondrial inner membrane. Once in the matrix, 3,8-dihydroxydecanoylcarnitine can react with the carnitine O-palmitoyltransferase 2 enzyme found in the mitochondrial inner membrane to once again form 3,8-dihydroxydecanoyl-CoA and L-carnitine. 3,8-Dihydroxydecanoyl-CoA then enters into the mitochondrial beta-oxidation pathway to form aceytl-CoA. Acetyl-CoA can go on to enter the TCA cycle, or it can react with L-carnitine to form L-acetylcarnitine in a reaction catalyzed by Carnitine O-acetyltransferase. This reaction can occur in both directions, and L-acetylcarnitine and CoA can react to form acetyl-CoA and L-carnitine in certain circumstances. Finally, acetyl-CoA in the cytosol can be catalyzed by acetyl-CoA carboxylase 1 to form malonyl-CoA, which inhibits the action of carnitine O-palmitoyltransferase 1, thereby preventing 3,8-dihydroxydecanoylcarnitine from forming and thereby preventing it from being transported into the mitochondria.

Proteins:
Carnitine O-palmitoyltransferase 1, liver isoform (CPT1A, P50416); Long-chain fatty acid transport protein 1 (SLC27A1, Q6PCB7); Mitochondrial carnitine/acylcarnitine carrier protein (SLC25A20, O43772); Long-chain-fatty-acid--CoA ligase 1 (ACSL1, P33121); Acetyl-CoA carboxylase 1 (ACACA, Q13085); Malonyl-CoA decarboxylase, mitochondrial (MLYCD, O95822); Carnitine O-palmitoyltransferase 2, mitochondrial (CPT2, P23786); Carnitine O-acetyltransferase (CRAT, P43155); Transporter

Genes in the diagram:
SLC22A5

Compounds and other labels in the diagram:
Acetyl-CoA; Adenosine monophosphate; Adenosine triphosphate; Biotin; Carbon dioxide; Coenzyme A; Fatty Acids; L-Acetylcarnitine; L-Carnitine; Magnesium; Malonyl-CoA; Manganese; Pyrophosphate

Reactions among these elements:
1. Malonyl-CoA => Acetyl-CoA + Carbon dioxide; catalyst: Malonyl-CoA decarboxylase, mitochondrial (MLYCD)
2. Acetyl-CoA + L-Carnitine <=> L-Acetylcarnitine + Coenzyme A; catalyst: Carnitine O-acetyltransferase (CRAT)
3. L-Acetylcarnitine + L-Carnitine => Acetyl-CoA + Coenzyme A; catalyst: Carnitine O-acetyltransferase (CRAT)
4. Acetyl-CoA => Malonyl-CoA; catalyst: Acetyl-CoA carboxylase 1 (ACACA)

References:
PMID 1607358, PMID 8584017, PMID 14702039, PMID 12189492, PMID 7892212